# RNA biosynthesis > RNA polymerase II-dependent transcription > transcription co-activation > MEDIATOR complex > tail module > component MED14

Organism: Marchantia polymorpha
Source: MapMan bin assignment (MapMan store resource 538)

Genes assigned to this bin (1):
- mapoly0110s0011

Identifier: 15.3.4.4.3.4
Parent bin: RNA biosynthesis > RNA polymerase II-dependent transcription > transcription co-activation > MEDIATOR complex > tail module
